# Nucleotide excision repair - Leuresthes tenuis (California grunion)
KEGG pathway ltu03420
Organism: Leuresthes tenuis (California grunion) (Eukaryotes > Animals > Fishes > other Teleostei)
Projected from a reference pathway through KEGG orthologs, so not all of it need apply to this organism.
Only part of this genome's gene assignments is listed here.
Class: Genetic Information Processing > Replication and repair

Nucleotide excision repair (NER) is a mechanism to recognize and repair bulky DNA damage caused by compounds, environmental carcinogens, and exposure to UV-light. In humans hereditary defects in the NER pathway are linked to at least three diseases: xeroderma pigmentosum (XP), Cockayne syndrome (CS), and trichothiodystrophy (TTD). The repair of damaged DNA involves at least 30 polypeptides within two different sub-pathways of NER known as transcription-coupled repair (TCR-NER) and global genome repair (GGR-NER). TCR refers to the expedited repair of lesions located in the actively transcribed strand of genes by RNA polymerase II (RNAP II). In GGR-NER the first step of damage recognition involves XPC-hHR23B complex together with XPE complex (in prokaryotes, uvrAB complex). The following steps of GGR-NER and TCR-NER are similar.

Genes:
* cdk7 (140309959): cyclin-dependent kinase 7 [K02202; EC 2.7.11.22, 2.7.11.23]
* pole (140309922): DNA polymerase epsilon subunit 1 [K02324; EC 2.7.7.7]
* pole2 (140270061): DNA polymerase epsilon subunit 2 [K02325; EC 2.7.7.7]
* pole3 (140301423): DNA polymerase epsilon subunit 3 [K02326; EC 2.7.7.7]
* pold1 (140274006): DNA polymerase delta subunit 1 [K02327; EC 2.7.7.7]
* pold2 (140310126): DNA polymerase delta subunit 2 [K02328]
* polr2a (140281908): DNA-directed RNA polymerase II subunit RPB1 [K03006; EC 2.7.7.6]
* polr2l (140301968): DNA-directed RNA polymerases I, II, and III subunit RPABC5 [K03007]
* polr2j (140302834): DNA-directed RNA polymerase II subunit RPB11 [K03008]
* polr2k (140274979): DNA-directed RNA polymerases I, II, and III subunit RPABC4 [K03009]
* polr2eb (140312120): DNA-directed RNA polymerases I, II, and III subunit RPABC1 [K03013]
* polr2f (140272917): DNA-directed RNA polymerases I, II, and III subunit RPABC2 [K03014]
* polr2h (140311289): DNA-directed RNA polymerases I, II, and III subunit RPABC3 [K03016]
* gtf2h1 (140307204): transcription initiation factor TFIIH subunit 1 [K03141]
* gtf2h2 (140310322): transcription initiation factor TFIIH subunit 2 [K03142]
* gtf2h4 (140275372): transcription initiation factor TFIIH subunit 4 [K03144]
* pold3 (140269222): DNA polymerase delta subunit 3 [K03504]
* pold4 (140304774): DNA polymerase delta subunit 4 [K03505]
* pole4 (140311310): DNA polymerase epsilon subunit 4 [K03506; EC 2.7.7.7]
* rbx1 (140273779): E3 ubiquitin-protein ligase RBX1 [K03868; EC 2.3.2.32]
* pcna (140309669): proliferating cell nuclear antigen [K04802]
* 140279780: replication factor A1 [K07466]
* rpa1 (140314160): replication factor A1 [K07466]
* cul4a (140302046): cullin 4 [K10609]
* cul4b (140317880): cullin 4 [K10609]
* ddb1 (140301539): DNA damage-binding protein 1 [K10610]
* rpa3 (140275391): replication factor A3 [K10740]
* lig1 (140268703): DNA ligase 1 [K10747; EC 6.5.1.1, 6.5.1.6, 6.5.1.7]
* rfc1 (140304581): replication factor C subunit 1 [K10754]
* rfc2 (140272165): replication factor C subunit 2/4 [K10755]
* rfc4 (140312393): replication factor C subunit 2/4 [K10755]
* rfc3 (140279458): replication factor C subunit 3/5 [K10756]
* rfc5 (140309518): replication factor C subunit 3/5 [K10756]
* xpc (140271851): xeroderma pigmentosum group C-complementing protein [K10838]
* rad23aa (140272842): UV excision repair protein RAD23 [K10839]
* rad23b (140277315): UV excision repair protein RAD23 [K10839]
* ercc6 (140313097): DNA excision repair protein ERCC-6 [K10841]
* gtf2h5 (140266660): TFIIH basal transcription factor complex TTD-A subunit [K10845]
* xpa (140305608): DNA-repair protein complementing XP-A cells [K10847]
* polr2m (140301883): DNA-directed RNA polymerase II subunit GRINL1A [K21987]
* uvssa (140318463): UV-stimulated scaffold protein A [K23720]
